# NOXO1
Organism: Homo sapiens
Evidence: text mining, prediction, high-throughput screens or automatic expansion of pathway diagrams; not curated as such by hand
Identifier: Q8NFA2
Protein name: NADPH oxidase organizer 1

Text-mined or predicted regulation:
Transcription factors without a cited paper, each regulates transcription of NOXO1: EGR1, MITF, SOX2, TFAP2C [PAZAR, DoRothEA confidence D]; MBD2, SOX9, ZNF197 [ReMap, DoRothEA confidence D]; NR3C1 [ENCODE-proximal]